# Cysteine and methionine metabolism - Paracidovorax avenae
KEGG pathway aaa00270
Organism: Paracidovorax avenae (Prokaryotes > Bacteria > Betaproteobacteria > Paracidovorax)
Projected from a reference pathway through KEGG orthologs, so not all of it need apply to this organism.
Class: Metabolism > Amino acid metabolism

Cysteine biosynthesis, serine => cysteine (module M00021, complete in this genome)
1) L-Serine <=> O-Acetyl-L-serine. L-Serine + Acetyl-CoA <=> O-Acetyl-L-serine + CoA (R00586, EC 2.3.1.30). Catalysed by serine O-acetyltransferase: Acav_3088.
2) O-Acetyl-L-serine + Hydrogen sulfide => L-Cysteine. O-Acetyl-L-serine + Hydrogen sulfide <=> L-Cysteine + Acetate (R00897, EC 2.5.1.47). Catalysed by cysteine synthase: Acav_1306, Acav_4198, Acav_2278.

Methionine biosynthesis, aspartate => homoserine => methionine (module M00017, partly present)
1) L-Aspartate => 4-Phospho-L-aspartate. ATP + L-Aspartate <=> ADP + 4-Phospho-L-aspartate (R00480, EC 2.7.2.4). Catalysed by aspartate kinase: Acav_2806.
2) 4-Phospho-L-aspartate => L-Aspartate 4-semialdehyde. L-Aspartate 4-semialdehyde + Orthophosphate + NADP+ <=> 4-Phospho-L-aspartate + NADPH + H+ (R02291, EC 1.2.1.11). Catalysed by aspartate-semialdehyde dehydrogenase: Acav_1234.
3) L-Aspartate 4-semialdehyde <=> L-Homoserine. L-Homoserine + NAD+ <=> L-Aspartate 4-semialdehyde + NADH + H+ (R01773, EC 1.1.1.3). Catalysed by homoserine dehydrogenase: Acav_1256, Acav_0021. Alternatively: L-Homoserine + NADP+ <=> L-Aspartate 4-semialdehyde + NADPH + H+ (R01775, EC 1.1.1.3). Catalysed by homoserine dehydrogenase: Acav_1256, Acav_0021.
4) L-Homoserine <=> O-Succinyl-L-homoserine. Succinyl-CoA + L-Homoserine <=> CoA + O-Succinyl-L-homoserine (R01777, EC 2.3.1.46). Catalysed by homoserine O-acetyltransferase/O-succinyltransferase: Acav_4770.
5) O-Succinyl-L-homoserine => L-Cystathionine. Reaction R03260. No gene is listed for this step.
6) From the product of step 3: L-Homoserine => O-Phospho-L-homoserine. Reaction R01771. No gene is listed for this step.
7) O-Phospho-L-homoserine => L-Cystathionine. Reaction R13363. No gene is listed for this step.
8) L-Cystathionine => L-Homocysteine. L-Cystathionine + H2O <=> L-Homocysteine + Ammonia + Pyruvate (R01286, EC 4.4.1.13). Catalysed by cysteine-S-conjugate beta-lyase: Acav_2262, Acav_2841.
9) L-Homocysteine => L-Methionine. 5-Methyltetrahydrofolate + L-Homocysteine <=> Tetrahydrofolate + L-Methionine (R00946, EC 2.1.1.13). Catalysed by 5-methyltetrahydrofolate--homocysteine methyltransferase: Acav_0206, Acav_0266. Alternatively: 5-Methyltetrahydropteroyltri-L-glutamate + L-Homocysteine <=> Tetrahydropteroyltri-L-glutamate + L-Methionine (R04405, EC 2.1.1.14). Catalysed by 5-methyltetrahydropteroyltriglutamate--homocysteine methyltransferase: Acav_2479.

Methionine salvage pathway (module M00034, partly present)
1) L-Methionine => S-Adenosyl-L-methionine. Orthophosphate + Diphosphate + S-Adenosyl-L-methionine <=> ATP + L-Methionine + H2O (R00177, EC 2.5.1.6). Catalysed by S-adenosylmethionine synthetase: Acav_0952.
2) S-Adenosyl-L-methionine => S-Adenosylmethioninamine. S-Adenosyl-L-methionine + H+ <=> S-Adenosylmethioninamine + CO2 (R00178, EC 4.1.1.50). Catalysed by S-adenosylmethionine decarboxylase: Acav_4514.
3) S-Adenosylmethioninamine => 5'-Methylthioadenosine. S-Adenosylmethioninamine + Putrescine <=> 5'-Methylthioadenosine + Spermidine (R01920, EC 2.5.1.16). Catalysed by spermidine synthase: Acav_4718.
4) 5'-Methylthioadenosine => 5-Methylthio-D-ribose. 5'-Methylthioadenosine + H2O <=> Adenine + 5-Methylthio-D-ribose (R01401, EC 3.2.2.9). Catalysed by adenosylhomocysteine nucleosidase: Acav_4493.
5) 5-Methylthio-D-ribose => S-Methyl-5-thio-D-ribose 1-phosphate. Reaction R04143. No gene is listed for this step.
* Alternative to steps 4-5: 5'-Methylthioadenosine => S-Methyl-5-thio-D-ribose 1-phosphate. 5'-Methylthioadenosine + Orthophosphate <=> Adenine + S-Methyl-5-thio-D-ribose 1-phosphate (R01402, EC 2.4.2.28). Catalysed by purine-nucleoside/S-methyl-5'-thioadenosine phosphorylase / adenosine deaminase: Acav_2737.
6) S-Methyl-5-thio-D-ribose 1-phosphate => S-Methyl-5-thio-D-ribulose 1-phosphate. Reaction R04420. No gene is listed for this step.
7) S-Methyl-5-thio-D-ribulose 1-phosphate => 2,3-Diketo-5-methylthiopentyl-1-phosphate. Reaction R07392. No gene is listed for this step.
8) 2,3-Diketo-5-methylthiopentyl-1-phosphate => 2-Hydroxy-3-keto-5-methylthiopentenyl-1-phosphate. Reaction R07393. No gene is listed for this step.
9) 2-Hydroxy-3-keto-5-methylthiopentenyl-1-phosphate => 1,2-Dihydroxy-5-(methylthio)pent-1-en-3-one. 2-Hydroxy-3-keto-5-methylthiopentenyl-1-phosphate + H2O <=> 1,2-Dihydroxy-5-(methylthio)pent-1-en-3-one + Orthophosphate (R07394, EC 3.1.3.87). Catalysed by 2-hydroxy-3-keto-5-methylthiopentenyl-1-phosphate phosphatase: Acav_4229.
10) 1,2-Dihydroxy-5-(methylthio)pent-1-en-3-one => 4-Methylthio-2-oxobutanoic acid. Reaction R07364. No gene is listed for this step.
11) 4-Methylthio-2-oxobutanoic acid => L-Methionine. 4-Methylthio-2-oxobutanoic acid + L-Glutamate <=> L-Methionine + 2-Oxoglutarate (R07396, EC 2.6.1.57). Catalysed by aromatic-amino-acid transaminase: Acav_2776.

Methionine degradation (module M00035, partly present)
1) L-Methionine => S-Adenosyl-L-methionine. Reaction R00177 (Acav_0952), as in step 1 of module M00034.
2) S-Adenosyl-L-methionine => S-Adenosyl-L-homocysteine. S-Adenosyl-L-methionine + DNA cytosine <=> S-Adenosyl-L-homocysteine + 5-Methylcytosine in DNA (R04858, EC 2.1.1.37). Catalysed by DNA (cytosine-5)-methyltransferase 1: Acav_4431.
3) S-Adenosyl-L-homocysteine => L-Homocysteine. S-Adenosyl-L-homocysteine + H2O <=> Adenosine + L-Homocysteine (R00192, EC 3.13.2.1). Catalysed by adenosylhomocysteinase: Acav_1372, Acav_3976.
4) L-Serine + L-Homocysteine => L-Cystathionine. Reaction R01290. No gene is listed for this step.

Further reactions
* S-Adenosyl-L-homocysteine => S-Ribosyl-L-homocysteine. S-Adenosyl-L-homocysteine + H2O <=> S-Ribosyl-L-homocysteine + Adenine (R00194, EC 3.2.2.9). Catalysed by adenosylhomocysteine nucleosidase: Acav_4493.
* Methanethiol => L-Methionine. O-Acetyl-L-homoserine + Methanethiol <=> L-Methionine + Acetate (R00651, EC 2.5.1.49). Catalysed by O-acetylhomoserine (thiol)-lyase: Acav_2300, Acav_2194.
* L-Homoserine => O-Acetyl-L-homoserine. Acetyl-CoA + L-Homoserine <=> CoA + O-Acetyl-L-homoserine (R01776, EC 2.3.1.31). Catalysed by homoserine O-acetyltransferase/O-succinyltransferase: Acav_4770.
* O-Acetyl-L-homoserine => L-Homocysteine. O-Acetyl-L-homoserine + Hydrogen sulfide <=> L-Homocysteine + Acetate (R01287, EC 2.5.1.49). Catalysed by O-acetylhomoserine (thiol)-lyase: Acav_2300, Acav_2194.
* O-Acetyl-L-homoserine => L-Homocysteine. O-Acetyl-L-homoserine + Thiosulfate + Thioredoxin + H+ <=> L-Homocysteine + Sulfite + Thioredoxin disulfide + Acetate (R02026). Catalysed by O-acetylhomoserine (thiol)-lyase: Acav_2300, Acav_2194.
* 2-Oxobutanoate <=> (S)-2-Aminobutanoate. (S)-2-Aminobutanoate + 2-Oxoglutarate <=> 2-Oxobutanoate + L-Glutamate (R10991, EC 2.6.1.42). Catalysed by branched-chain amino acid aminotransferase: Acav_0321.
* (S)-2-Aminobutanoate => gamma-L-Glutamyl-L-2-aminobutyrate. ATP + L-Glutamate + (S)-2-Aminobutanoate <=> ADP + Orthophosphate + gamma-L-Glutamyl-L-2-aminobutyrate (R10993, EC 6.3.2.2). Catalysed by glutamate---cysteine ligase: Acav_2878, Acav_4459.
* gamma-L-Glutamyl-L-2-aminobutyrate => Ophthalmate. ATP + gamma-L-Glutamyl-L-2-aminobutyrate + Glycine <=> ADP + Orthophosphate + Ophthalmate (R10994, EC 6.3.2.3). Catalysed by glutathione synthase: Acav_4456.
* O-Succinyl-L-homoserine => L-Homocysteine. O-Succinyl-L-homoserine + Hydrogen sulfide <=> L-Homocysteine + Succinate (R01288, EC 2.5.1.-). Catalysed by O-succinylhomoserine sulfhydrylase: Acav_1803.
* L-Cysteine <=> Pyruvate. L-Cysteine + H2O <=> Hydrogen sulfide + Pyruvate + Ammonia (R00782, EC 4.4.1.13). Catalysed by cysteine-S-conjugate beta-lyase: Acav_2262, Acav_2841.
* Mercaptopyruvate => Pyruvate. Mercaptopyruvate + Thioredoxin <=> Hydrogen sulfide + Pyruvate + Thioredoxin disulfide (R03105, EC 2.8.1.2). Catalysed by thiosulfate/3-mercaptopyruvate sulfurtransferase: Acav_3149.
* L-Cystine => Thiocysteine. L-Cystine + H2O <=> Pyruvate + Ammonia + Thiocysteine (R02408, EC 4.4.1.13). Catalysed by cysteine-S-conjugate beta-lyase: Acav_2262, Acav_2841.
* L-Serine => Dehydroalanine. L-Serine <=> Dehydroalanine + H2O (R00590, EC 4.3.1.17). Catalysed by L-serine dehydratase: Acav_0362.
* O-Phospho-L-serine <=> 3-Phosphonooxypyruvate. O-Phospho-L-serine + 2-Oxoglutarate <=> 3-Phosphonooxypyruvate + L-Glutamate (R04173, EC 2.6.1.52). Catalysed by phosphoserine aminotransferase: Acav_1974.
* 3-Phosphonooxypyruvate <=> 3-Phospho-D-glycerate. 3-Phospho-D-glycerate + NAD+ <=> 3-Phosphonooxypyruvate + NADH + H+ (R01513, EC 1.1.1.95). Catalysed by D-3-phosphoglycerate dehydrogenase / 2-oxoglutarate reductase: Acav_2148, Acav_2100, Acav_3568.
* O-Phospho-L-serine => L-Cysteine. O-Phospho-L-serine + Hydrogen sulfide <=> L-Cysteine + Orthophosphate (R07274, EC 2.5.1.47). Catalysed by cysteine synthase: Acav_1306, Acav_4198, Acav_2278.
* O-Phospho-L-serine => S-Sulfo-L-cysteine. O-Phospho-L-serine + Thiosulfate <=> S-Sulfo-L-cysteine + Orthophosphate (R12092, EC 2.8.5.1). Catalysed by S-sulfo-L-cysteine synthase (3-phospho-L-serine-dependent): Acav_2531.
* 1-Aminocyclopropane-1-carboxylate => 2-Oxobutanoate. 1-Aminocyclopropane-1-carboxylate + H2O <=> 2-Oxobutanoate + Ammonia (R00997, EC 3.5.99.7). Catalysed by 1-aminocyclopropane-1-carboxylate deaminase: Acav_4387.
* O-Acetyl-L-serine => S-Sulfo-L-cysteine. O-Acetyl-L-serine + Thiosulfate <=> S-Sulfo-L-cysteine + Acetate (R03132, EC 2.5.1.144). Catalysed by S-sulfo-L-cysteine synthase (O-acetyl-L-serine-dependent): Acav_3174.
* (2R)-3-Sulfolactate <=> 3-Sulfopyruvate. (2R)-3-Sulfolactate + NAD+ <=> 3-Sulfopyruvate + NADH + H+ (R07136, EC 1.1.1.37). Catalysed by malate dehydrogenase: Acav_2936.

Modules complete in this genome
* Cysteine biosynthesis, serine => cysteine (M00021)
